Organism: Oropetium thomaeum
Source: MapMan bin assignment (PLAZA 5.0)

Genes assigned to this bin (1):
- Ot_Chr3_g07299

MapMan bin: Protein translocation > chloroplast > inner envelope TIC translocation system > TOC-TIC interconnecting protein (Tic236)
Identifier: 23.1.3.7
Parent bin: Protein translocation > chloroplast > inner envelope TIC translocation system
